TRNA-queuosine biosynthesis in Thermotomaculum hydrothermale

Class: tRNA modification. Proteins placed by automatic annotation (unreviewed entries).

Member: preQ1 synthase (EC 1.7.1.13). Genes: queF (TTHT_0827, A0A7R6PNM4)
  7-aminomethyl-7-carbaguanine + 2 NADP(+) = 7-cyano-7-carbaguanine + 2 NADPH + 3 H(+) [RHEA:13409]
Member: tRNA-guanosine(34) preQ1 transglycosylase (EC 2.4.2.29). Genes: tgt (TTHT_0889, A0A7R6SZ69)
  7-aminomethyl-7-carbaguanine + guanosine(34) in tRNA = 7-aminomethyl-7-carbaguanosine(34) in tRNA + guanine [RHEA:24104]
Member: S-adenosylmethionine:tRNA ribosyltransferase-isomerase (EC 2.4.99.17). Genes: queA (TTHT_1362, A0A7R6SYP4)
  7-aminomethyl-7-carbaguanosine(34) in tRNA + S-adenosyl-L-methionine = epoxyqueuosine(34) in tRNA + adenine + L-methionine + 2 H(+) [RHEA:32155]
Member: epoxyqueuosine reductase (EC 1.17.99.6). Genes: queH (TTHT_1786, A0A7R6PRZ5)
  epoxyqueuosine(34) in tRNA + AH2 = queuosine(34) in tRNA + A + H2O [RHEA:32159]
